A KEGG organism pathway
Organism: Ilyobacter polytropus (Prokaryotes > Bacteria > Fusobacteriota > Ilyobacter)
Genes are placed on KEGG's reference pathway by orthology. The organism may not use every step.

Reactions
- (S)-3-Hydroxybutanoyl-CoA => Acetoacetyl-CoA. (S)-3-Hydroxybutanoyl-CoA + NADP+ <=> Acetoacetyl-CoA + NADPH + H+ (R01976, EC 1.1.1.157). Catalysed by 3-hydroxybutyryl-CoA dehydrogenase: Ilyop_0141.
- Acetoacetyl-CoA => Acetyl-CoA. 2 Acetyl-CoA <=> CoA + Acetoacetyl-CoA (R00238, EC 2.3.1.9). Catalysed by acetyl-CoA C-acetyltransferase: Ilyop_0275, Ilyop_2113.
- Glutaconyl-1-CoA => Crotonoyl-CoA. Glutaconyl-1-CoA <=> Crotonoyl-CoA + CO2 (R03028, EC 1.3.8.6, 7.2.4.5). Catalysed by carboxybiotin decarboxylase: Ilyop_0300, Ilyop_2723; glutaconyl-CoA/methylmalonyl-CoA decarboxylase subunit gamma: Ilyop_0299, Ilyop_2724; glutaconyl-CoA/methylmalonyl-CoA decarboxylase subunit delta: Ilyop_0298, Ilyop_2725.

This pathway is Benzoate degradation - Ilyobacter polytropus.
KEGG pathway ipo00362
Class: Metabolism > Xenobiotics biodegradation and metabolism
